Folate biosynthesis in Dysosmobacter welbionis J115

Genome GCF_005121165.3 (Clostridia); 1 of 9 orthologous groups present.

- FolA, Dihydrofolate reductase (COG0262; EC 1.5.1.3): EIO64_RS03230 (WP_021748212.1, 178 aa), EIO64_RS13450 (WP_021749675.1, 167 aa)
Not found in this genome: FolE (COG0302), FolE2 (COG1469), NIF3 (COG0327), PhoA (COG1785), FolB (COG1539), FolK (COG0801), FolP (COG0294), FolC (COG0285)
